Isoleucine, leucine, valine biosynthesis in Desulfoscipio gibsoniae DSM 7213

Genome GCF_000233715.2 (Clostridia); 9 of 11 orthologous groups present.

- IlvB, Acetolactate synthase large subunit (COG0028; EC 2.2.1.6): DESGI_RS02805 (WP_006524020.1, 552 aa), DESGI_RS02820 (WP_006524017.1, 555 aa), DESGI_RS14150 (WP_006520787.1, 528 aa), DESGI_RS16260 (WP_006524574.1, 597 aa)
- IlvH, Acetolactate synthase small subunit (COG0440; EC 2.2.1.6): DESGI_RS02810 (WP_041285150.1, 172 aa), DESGI_RS11240 (WP_006523018.1, 165 aa)
- IlvC, Ketol-acid reductoisomerase (COG0059; EC 1.1.1.86): DESGI_RS02815 (WP_006524018.1, 331 aa)
- IlvD, Dihydroxyacid dehydratase (COG0129; EC 4.2.1.9): DESGI_RS02800 (WP_006524021.1, 554 aa), DESGI_RS07095 (WP_006522785.1, 553 aa)
- LeuA, Isopropylmalate synthase (COG0119; EC 2.3.3.13): DESGI_RS02825 (WP_006524016.1, 509 aa), DESGI_RS02845 (WP_041284749.1, 545 aa), DESGI_RS03490 (WP_006520941.1, 522 aa), DESGI_RS08455 (WP_006522412.1, 338 aa), DESGI_RS11580 (WP_006523085.1, 307 aa), DESGI_RS11710 (WP_006523111.1, 385 aa)
- LeuC, 3-isopropylmalate dehydratase large subunit (COG0065; EC 4.2.1.33): DESGI_RS02830 (WP_041284748.1, 420 aa), DESGI_RS12650 (WP_041284884.1, 422 aa)
- LeuD, 3-isopropylmalate dehydratase small subunit (COG0066; EC 4.2.1.33): DESGI_RS02835 (WP_006524014.1, 168 aa), DESGI_RS12645 (WP_006521780.1, 164 aa)
- IlvE, Branched-chain amino acid aminotransferase (COG0115; EC 2.6.1.42): DESGI_RS02795 (WP_006524022.1, 292 aa), DESGI_RS10915 (WP_006522157.1, 278 aa)
- AspB, Alanine aminotransferase (COG0436; EC 2.6.1.2): DESGI_RS08980 (WP_006522517.1, 392 aa), DESGI_RS14295 (WP_006520753.1, 397 aa), DESGI_RS14300 (WP_041285546.1, 392 aa), DESGI_RS15545 (WP_006524152.1, 394 aa), DESGI_RS22070 (WP_006522287.1, 409 aa)
Not found in this genome: IlvA (COG1171), TyrB (COG1448)
